Riboflavin biosynthesis in Cohnella cholangitidis

Class: Cofactor biosynthesis. Proteins placed by automatic annotation (unreviewed entries).

Sub-pathway: 2-hydroxy-3-oxobutyl phosphate from D-ribulose 5-phosphate
Step 1 of 1: 3,4-dihydroxy-2-butanone-4-phosphate synthase (EC 4.1.99.12); GTP cyclohydrolase II (EC 3.5.4.25). Genes: ribBA (FPL14_26545, A0A7G5C543)
  D-ribulose 5-phosphate = (2S)-2-hydroxy-3-oxobutyl phosphate + formate + H(+) [RHEA:18457]
  GTP + 4 H2O = 2,5-diamino-6-hydroxy-4-(5-phosphoribosylamino)-pyrimidine + formate + 2 phosphate + 3 H(+) [RHEA:23704]

Sub-pathway: 5-amino-6-(D-ribitylamino)uracil from GTP
Step 1 of 4: GTP cyclohydrolase II (EC 3.5.4.25). Genes: FPL14_18155 (A0A7G5C111)
  GTP + 4 H2O = 2,5-diamino-6-hydroxy-4-(5-phosphoribosylamino)-pyrimidine + formate + 2 phosphate + 3 H(+) [RHEA:23704]
Step 2 of 4: diaminohydroxyphosphoribosylaminopyrimidine deaminase (EC 3.5.4.26); 5-amino-6-(5-phosphoribosylamino)uracil reductase (EC 1.1.1.193). Genes: ribD (FPL14_26535, A0A7G5C541)
  2,5-diamino-6-hydroxy-4-(5-phosphoribosylamino)-pyrimidine + H2O + H(+) = 5-amino-6-(5-phospho-D-ribosylamino)uracil + NH4(+) [RHEA:21868]
  5-amino-6-(5-phospho-D-ribitylamino)uracil + NADP(+) = 5-amino-6-(5-phospho-D-ribosylamino)uracil + NADPH + H(+) [RHEA:17845]

Sub-pathway: riboflavin from 2-hydroxy-3-oxobutyl phosphate and 5-amino-6-(D-ribitylamino)uracil
Step 1 of 2: 6,7-dimethyl-8-ribityllumazine synthase (EC 2.5.1.78). Genes: ribH (FPL14_26550, A0A7G5C544)
  (2S)-2-hydroxy-3-oxobutyl phosphate + 5-amino-6-(D-ribitylamino)uracil = 6,7-dimethyl-8-(1-D-ribityl)lumazine + phosphate + 2 H2O + H(+) [RHEA:26152]
